Path2Models BMID000000142009: genome-scale metabolic model of Aeropyrum pernix (strain ATCC 700893 / DSM 11879 / JCM 9820 / NBRC 100138 / K1)
Generated automatically from KEGG and MetaCyc with the SuBliMinaL Toolbox for the Path2Models project (PMID 24180668). The file also holds 1188 placeholder transport steps without genes, one for each metabolite, which are not listed.

The model has 1020 reactions, 2316 metabolites and 715 genes. Metabolites by compartment: intracellular 1142, extracellular 1141, biomass 33.
The model assigns no subsystems; reactions are grouped by the KEGG pathway of their KEGG reaction, so a group may be only a fragment of its pathway. Arrows are two-way because the pipeline did not curate directions.

Subsystems (reactions, genes):
- Reactions with no subsystem: 345, 210
- Purine metabolism: 50, 64
- Pyrimidine metabolism: 48, 62
- Glycolysis / Gluconeogenesis: 40, 59
- Arginine and proline metabolism: 40, 48
- Cysteine and methionine metabolism: 37, 41
- Carbon fixation pathways in prokaryotes: 31, 55
- Pyruvate metabolism: 30, 47
- Phenylalanine, tyrosine and tryptophan biosynthesis: 28, 42
- Glycine, serine and threonine metabolism: 26, 42
- Porphyrin and chlorophyll metabolism: 26, 25
- Citrate cycle (TCA cycle): 25, 32
- Alanine, aspartate and glutamate metabolism: 25, 31
- Aminoacyl-tRNA biosynthesis: 25, 47
- Methane metabolism: 24, 50
- Pentose phosphate pathway: 23, 33
- Glyoxylate and dicarboxylate metabolism: 23, 35
- Butanoate metabolism: 22, 31
- Fatty acid degradation: 20, 29
- Carbon fixation in photosynthetic organisms: 18, 30
- Valine, leucine and isoleucine degradation: 15, 22
- One carbon pool by folate: 15, 8
- Valine, leucine and isoleucine biosynthesis: 15, 7
- Propanoate metabolism: 14, 24
- Biosynthesis of unsaturated fatty acids: 14, 6
- Fatty acid elongation: 14, 15
- Fructose and mannose metabolism: 13, 18
- Amino sugar and nucleotide sugar metabolism: 13, 12
- Nitrogen metabolism: 13, 18
- Lysine biosynthesis: 12, 17
- Pantothenate and CoA biosynthesis: 12, 14
- Terpenoid backbone biosynthesis: 11, 16
- Riboflavin metabolism: 11, 13
- Glycerophospholipid metabolism: 10, 7
- alpha-Linolenic acid metabolism: 10, 6
- Nicotinate and nicotinamide metabolism: 10, 13
- Fatty acid biosynthesis: 9, 7
- Sulfur metabolism: 9, 8
- Glutathione metabolism: 9, 6
- Phenylalanine metabolism: 9, 17
- Selenocompound metabolism: 8, 7
- Streptomycin biosynthesis: 8, 15
- Thiamine metabolism: 8, 7
- Tyrosine metabolism: 7, 12
- Ubiquinone and other terpenoid-quinone biosynthesis: 6, 10
- Cyanoamino acid metabolism: 6, 7
- beta-Alanine metabolism: 6, 10
- Inositol phosphate metabolism: 5, 5
- Lysine degradation: 5, 13
- Benzoate degradation: 5, 12
- Tryptophan metabolism: 5, 11
- Folate biosynthesis: 5, 5
- Starch and sucrose metabolism: 4, 4
- Taurine and hypotaurine metabolism: 4, 6
- C5-Branched dibasic acid metabolism: 4, 4
- Tropane, piperidine and pyridine alkaloid biosynthesis: 4, 8
- Styrene degradation: 4, 4
- Polyketide sugar unit biosynthesis: 4, 10
- Aminobenzoate degradation: 4, 6
- Lipoic acid metabolism: 4, 5
- Glycerolipid metabolism: 4, 2
- Galactose metabolism: 3, 2
- D-Glutamine and D-glutamate metabolism: 3, 9
- Polycyclic aromatic hydrocarbon degradation: 3, 1
- Biotin metabolism: 3, 3
- Glucosinolate biosynthesis: 3, 0
- Synthesis and degradation of ketone bodies: 2, 5
- Geraniol degradation: 2, 1
- Histidine metabolism: 2, 2
- Novobiocin biosynthesis: 2, 4
- Isoquinoline alkaloid biosynthesis: 2, 3
- Chloroalkane and chloroalkene degradation: 2, 4
- Naphthalene degradation: 2, 4
- Vitamin B6 metabolism: 2, 4
- Retinol metabolism: 2, 4
- Monoterpenoid biosynthesis: 2, 0
- Phosphonate and phosphinate metabolism: 2, 1
- Pentose and glucuronate interconversions: 1, 1
- Benzoxazinoid biosynthesis: 1, 4
- Butirosin and neomycin biosynthesis: 1, 1
- Biosynthesis of vancomycin group antibiotics: 1, 2
- Ether lipid metabolism: 1, 1
- Arachidonic acid metabolism: 1, 2
- N-Glycan biosynthesis: 1, 1
- Penicillin and cephalosporin biosynthesis: 1, 2
- Biosynthesis of ansamycins: 1, 2
- Ethylbenzene degradation: 1, 1
- Nitrotoluene degradation: 1, 3
- Dioxin degradation: 1, 4
- Xylene degradation: 1, 4
- Toluene degradation: 1, 2
- Caprolactam degradation: 1, 1

Biomass reaction BIOMASS_REACTION: glycine + L-tyrosine zwitterion + L-aspartate(1-) + L-lysinium(1+) + L-threonine zwitterion + L-isoleucine zwitterion + L-leucine zwitterion + L-valine zwitterion + L-argininium(1+) + L-asparagine zwitterion + glutamate(1-) + L-glutamine zwitterion + L-proline + L-histidine zwitterion + L-alanine zwitterion + L-serine + L-cysteine zwitterion + L-methionine zwitterion + L-phenylalanine + L-tryptophan zwitterion + AMP + GMP(3-) + CMP + UMP(2-) + dAMP + dGMP(2-) + dCMP(2-) + dTMP + glycogen + ATP => ADP + phosphate + biomass